A KEGG organism pathway
Organism: Ottowia oryzae (Prokaryotes > Bacteria > Betaproteobacteria > Ottowia)
Genes are placed on KEGG's reference pathway by orthology. The organism may not use every step.

## Genes
  C6570_05480: serine acetyltransferase [K00640; EC 2.3.1.30]
  cysE (C6570_09290): serine O-acetyltransferase [K00640; EC 2.3.1.30]
  C6570_13225: glycosyltransferase family 2 protein [K16557; EC 2.4.-.-]

The pathway described above: Exopolysaccharide biosynthesis - Ottowia oryzae
KEGG pathway otk00543
Class: Metabolism > Glycan biosynthesis and metabolism
